Disease: familial erythrocytosis 3
Species: Mus musculus
Database: Rat Genome Database disease ontology annotations
Description: A primary polycythemia that has material basis in heterozygous mutation in the EGLN1 gene on chromosome 1q42.
Identifier: DOID:0080338
Synonyms: ECYT3; EGLN1-RELATED CONDITION; GLRA2-RELATED CONDITION
Parent terms: is a autosomal dominant disease; is a primary polycythemia
Evidence codes: ISO sequence orthology

Genes annotated directly (3):
- Egln1 (egl-9 family hypoxia-inducible factor 1): ISO from CTD; ISO from OMIM; ISO from ClinVar PMID:16407130
- Epas1 (endothelial PAS domain protein 1): ISO from ClinVar PMID:25741868
- Glra2 (glycine receptor, alpha 2 subunit): ISO from ClinVar
